Organism: Mahella australiensis 50-1 BON, genome GCF_000213255.1 (Clostridia); 15 of 20 orthologous groups of one pathway present.

- PurF, Glutamine phosphoribosylpyrophosphate amidotransferase (COG0034; EC 2.4.2.14): MAHAU_RS08120 (WP_013781243.1, 491 aa)
  5-phospho-beta-D-ribosylamine + L-glutamate + diphosphate = 5-phospho-alpha-D-ribose 1-diphosphate + L-glutamine + H2O
- PurD, Phosphoribosylamine-glycine ligase (COG0151; EC 6.3.4.13): MAHAU_RS08030 (WP_041643981.1, 69 aa), MAHAU_RS08085 (WP_041643986.1, 61 aa), MAHAU_RS08100 (WP_041643991.1, 418 aa)
  5-phospho-beta-D-ribosylamine + glycine + ATP = N(1)-(5-phospho-beta-D-ribosyl)glycinamide + ADP + phosphate + H(+)
- PurN, Folate-dependent phosphoribosylglycinamide formyltransferase (COG0299; EC 2.1.2.2): MAHAU_RS08110 (WP_013781241.1, 207 aa)
  N(1)-(5-phospho-beta-D-ribosyl)glycinamide + (6R)-10-formyltetrahydrofolate = N(2)-formyl-N(1)-(5-phospho-beta-D-ribosyl)glycinamide + (6S)-5,6,7,8-tetrahydrofolate + H(+)
- PurL1, Phosphoribosylformylglycinamidine (FGAM) synthase, synthetase domain (COG0046; EC 6.3.5.3): MAHAU_RS08125 (WP_013781244.1, 735 aa)
  N(2)-formyl-N(1)-(5-phospho-beta-D-ribosyl)glycinamide + L-glutamine + ATP + H2O = 2-formamido-N(1)-(5-O-phospho-beta-D-ribosyl)acetamidine + L-glutamate + ADP + phosphate + H(+)
- PurL2, Phosphoribosylformylglycinamidine (FGAM) synthase, glutamine amidotransferase domain (COG0047; EC 6.3.5.3): MAHAU_RS08130 (WP_013781245.1, 236 aa)
  N(2)-formyl-N(1)-(5-phospho-beta-D-ribosyl)glycinamide + L-glutamine + ATP + H2O = 2-formamido-N(1)-(5-O-phospho-beta-D-ribosyl)acetamidine + L-glutamate + ADP + phosphate + H(+)
- PurS, Phosphoribosylformylglycinamidine (FGAM) synthase, PurS subunit (COG1828; EC 6.3.5.3): MAHAU_RS08135 (WP_013781246.1, 82 aa)
  N(2)-formyl-N(1)-(5-phospho-beta-D-ribosyl)glycinamide + L-glutamine + ATP + H2O = 2-formamido-N(1)-(5-O-phospho-beta-D-ribosyl)acetamidine + L-glutamate + ADP + phosphate + H(+)
- PurM, Phosphoribosylaminoimidazole (AIR) synthetase (COG0150; EC 6.3.3.1): MAHAU_RS08115 (WP_013781242.1, 335 aa)
  2-formamido-N(1)-(5-O-phospho-beta-D-ribosyl)acetamidine + ATP = 5-amino-1-(5-phospho-beta-D-ribosyl)imidazole + ADP + phosphate + H(+)
- PurE, Phosphoribosylcarboxyaminoimidazole (NCAIR) mutase (COG0041; EC 5.4.99.18): MAHAU_RS08145 (WP_013781248.1, 165 aa)
  5-carboxyamino-1-(5-phospho-D-ribosyl)imidazole + H(+) = 5-amino-1-(5-phospho-D-ribosyl)imidazole-4-carboxylate
- PurC, Phosphoribosylaminoimidazole-succinocarboxamide (SAICAR) synthase (COG0152; EC 6.3.2.6): MAHAU_RS08140 (WP_013781247.1, 236 aa)
  5-amino-1-(5-phospho-D-ribosyl)imidazole-4-carboxylate + L-aspartate + ATP = (2S)-2-[5-amino-1-(5-phospho-beta-D-ribosyl)imidazole-4-carboxamido]succinate + ADP + phosphate + 2 H(+)
- PurB, Adenylosuccinate lyase (COG0015; EC 4.3.2.2): MAHAU_RS03260 (WP_013780299.1, 476 aa)
  (1) N(6)-(1,2-dicarboxyethyl)-AMP = fumarate + AMP. (2) (2S)-2-[5-amino-1-(5-phospho-beta-D-ribosyl)imidazole-4-carboxamido]succinate = 5-amino-1-(5-phospho-beta-D-ribosyl)imidazole-4-carboxamide + fumarate
- PurH, Phosphoribosylaminoimidazolecarboxamide formyltransferase (AICAR transformylase) (COG0138; EC 2.1.2.3): MAHAU_RS08105 (WP_013781240.1, 514 aa)
  (6R)-10-formyltetrahydrofolate + 5-amino-1-(5-phospho-beta-D-ribosyl)imidazole-4-carboxamide = 5-formamido-1-(5-phospho-D-ribosyl)imidazole-4-carboxamide + (6S)-5,6,7,8-tetrahydrofolate
- PurA, Adenylosuccinate synthase (COG0104; EC 6.3.4.4): MAHAU_RS02065 (WP_013780067.1, 427 aa)
  IMP + L-aspartate + GTP = N(6)-(1,2-dicarboxyethyl)-AMP + GDP + phosphate + 2 H(+)
- GuaB, IMP dehydrogenase/GMP reductase (COG0516; EC 1.1.1.205): MAHAU_RS09830 (WP_041644556.1, 485 aa)
  IMP + NAD(+) + H2O = XMP + NADH + H(+)
- GuaA1, GMP synthase, glutamine amidotransferase domain (COG0518; EC 6.3.5.2): MAHAU_RS08155 (WP_013781251.1, 511 aa)
  XMP + L-glutamine + ATP + H2O = GMP + L-glutamate + AMP + diphosphate + 2 H(+)
- GuaA2, GMP synthase, PP-ATPase domain/subunit (COG0519; EC 6.3.5.2): MAHAU_RS08155 (WP_013781251.1, 511 aa)
  XMP + L-glutamine + ATP + H2O = GMP + L-glutamate + AMP + diphosphate + 2 H(+)
Not found in this genome: PurT (COG0027), PurU (COG0788), PurK (COG0026), PurP (COG1759), PurO (COG3363)

Pathway or system: Purine biosynthesis.
